Organism: Glycine max
Source: MapMan bin assignment (PLAZA 5.0)

Genes assigned to this bin (1):
- LOC100812361 (zinc-finger protein HCF222-like protein)

MapMan bin: Photosynthesis > photophosphorylation > cytochrome b6/f complex > assembly > assembly factor (HCF222)
Identifier: 1.1.2.9.4
Parent bin: Photosynthesis > photophosphorylation > cytochrome b6/f complex > assembly
